Pathway: Arachidonic acid metabolism - Postia placenta
KEGG pathway ppl00590
Organism: Postia placenta (Eukaryotes > Fungi > Basidiomycetes > Agaricomycetes)
Derived from the reference map by orthology, which does not show that the pathway is active here.
Only part of this genome's gene assignments is listed here.
Class: Metabolism > Lipid metabolism

Reactions
- 14,15-EET => 14,15-DHET. 14,15-EET + H2O <=> 14,15-DHET (R07108, EC 3.3.2.10). Catalysed by soluble epoxide hydrolase / lipid-phosphate phosphatase: POSPLDRAFT_103326.
- 11,12-EET => 11,12-DHET. 11,12-EET + H2O <=> 11,12-DHET (R07109, EC 3.3.2.10). Catalysed by soluble epoxide hydrolase / lipid-phosphate phosphatase: POSPLDRAFT_103326.
- 8,9-EET => 8,9-DHET. 8,9-EET + H2O <=> 8,9-DHET (R07110, EC 3.3.2.10). Catalysed by soluble epoxide hydrolase / lipid-phosphate phosphatase: POSPLDRAFT_103326.
- 5,6-EET => 5,6-DHET. 5,6-EET + H2O <=> 5,6-DHET (R07111, EC 3.3.2.10). Catalysed by soluble epoxide hydrolase / lipid-phosphate phosphatase: POSPLDRAFT_103326.
